Organism: Trifolium pratense
Source: MapMan bin assignment (PLAZA 5.0)

Transport protein (2):
TPR.G15393, TPR.G15395

Sulfhydryl oxidase (2):
TPR.G14598 TPR.G18583

MapMan bin: Coenzyme metabolism > iron-sulfur cluster assembly machinery > mitochondrial ISC system > export machinery
Identifier: 7.11.2.3
Parent bin: Coenzyme metabolism > iron-sulfur cluster assembly machinery > mitochondrial ISC system
Child terms with annotated genes: Coenzyme metabolism > iron-sulfur cluster assembly machinery > mitochondrial ISC system > export machinery > transport protein (ATM) (2); Coenzyme metabolism > iron-sulfur cluster assembly machinery > mitochondrial ISC system > export machinery > sulfhydryl oxidase (ERV1) (2)
